Pathway: Cysteine and methionine metabolism - Halorientalis sp. IM1011
KEGG pathway hali00270
Organism: Halorientalis sp. IM1011 (Prokaryotes > Archaea > Methanobacteriota > Halorientalis)
Genes are placed on KEGG's reference pathway by orthology. The organism may not use every step.
Class: Metabolism > Amino acid metabolism

## Cysteine biosynthesis, serine => cysteine (module M00021, complete in this genome)
1. L-Serine <=> O-Acetyl-L-serine. L-Serine + Acetyl-CoA <=> O-Acetyl-L-serine + CoA (R00586, EC 2.3.1.30). Catalysed by serine O-acetyltransferase: BV210_15535.
2. O-Acetyl-L-serine + Hydrogen sulfide => L-Cysteine. O-Acetyl-L-serine + Hydrogen sulfide <=> L-Cysteine + Acetate (R00897, EC 2.5.1.47). Catalysed by cysteine synthase: BV210_08865, BV210_16520.

## Methionine biosynthesis, aspartate => homoserine => methionine (module M00017, partly present)
1. L-Aspartate => 4-Phospho-L-aspartate. ATP + L-Aspartate <=> ADP + 4-Phospho-L-aspartate (R00480, EC 2.7.2.4). Catalysed by aspartate kinase: BV210_08640.
2. 4-Phospho-L-aspartate => L-Aspartate 4-semialdehyde. L-Aspartate 4-semialdehyde + Orthophosphate + NADP+ <=> 4-Phospho-L-aspartate + NADPH + H+ (R02291, EC 1.2.1.11). Catalysed by aspartate-semialdehyde dehydrogenase: BV210_16080.
3. L-Aspartate 4-semialdehyde <=> L-Homoserine. L-Homoserine + NAD+ <=> L-Aspartate 4-semialdehyde + NADH + H+ (R01773, EC 1.1.1.3). Catalysed by homoserine dehydrogenase: BV210_06570. Alternatively: L-Homoserine + NADP+ <=> L-Aspartate 4-semialdehyde + NADPH + H+ (R01775, EC 1.1.1.3). Catalysed by homoserine dehydrogenase: BV210_06570.
4. L-Homoserine <=> O-Succinyl-L-homoserine. Succinyl-CoA + L-Homoserine <=> CoA + O-Succinyl-L-homoserine (R01777, EC 2.3.1.46). Catalysed by homoserine O-acetyltransferase/O-succinyltransferase: BV210_08075.
5. O-Succinyl-L-homoserine => L-Cystathionine. Reaction R03260. No gene is listed for this step.
6. From the product of step 3: L-Homoserine => O-Phospho-L-homoserine. ATP + L-Homoserine <=> ADP + O-Phospho-L-homoserine (R01771, EC 2.7.1.39). Catalysed by homoserine kinase: BV210_13595.
7. O-Phospho-L-homoserine => L-Cystathionine. Reaction R13363. No gene is listed for this step.
8. L-Cystathionine => L-Homocysteine. Reaction R01286. No gene is listed for this step.
9. L-Homocysteine => L-Methionine. 5-Methyltetrahydropteroyltri-L-glutamate + L-Homocysteine <=> Tetrahydropteroyltri-L-glutamate + L-Methionine (R04405, EC 2.1.1.14). Catalysed by 5-methyltetrahydropteroyltriglutamate--homocysteine methyltransferase: BV210_01335, BV210_01340.

## Methionine degradation (module M00035, partly present)
1. L-Methionine => S-Adenosyl-L-methionine. Orthophosphate + Diphosphate + S-Adenosyl-L-methionine <=> ATP + L-Methionine + H2O (R00177, EC 2.5.1.6). Catalysed by S-adenosylmethionine synthetase: BV210_16530.
2. S-Adenosyl-L-methionine => S-Adenosyl-L-homocysteine. S-Adenosyl-L-methionine + DNA cytosine <=> S-Adenosyl-L-homocysteine + 5-Methylcytosine in DNA (R04858, EC 2.1.1.37). Catalysed by DNA (cytosine-5)-methyltransferase 1: BV210_02560, BV210_02570.
3. S-Adenosyl-L-homocysteine => L-Homocysteine. S-Adenosyl-L-homocysteine + H2O <=> Adenosine + L-Homocysteine (R00192, EC 3.13.2.1). Catalysed by adenosylhomocysteinase: BV210_09860.
4. L-Serine + L-Homocysteine => L-Cystathionine. Reaction R01290. No gene is listed for this step.

## Further reactions
Methanethiol => L-Methionine. O-Acetyl-L-homoserine + Methanethiol <=> L-Methionine + Acetate (R00651, EC 2.5.1.49). Catalysed by O-acetylhomoserine (thiol)-lyase: BV210_08065, BV210_08080.
5'-Methylthioadenosine => 5'-S-Methyl-5'-thioinosine. 5'-Methylthioadenosine + H2O <=> 5'-S-Methyl-5'-thioinosine + Ammonia (R09660, EC 3.5.4.31). Catalysed by 5-methylthioadenosine/S-adenosylhomocysteine deaminase: BV210_09870, BV210_15470.
S-Inosyl-L-homocysteine => S-Adenosyl-L-homocysteine. S-Adenosyl-L-homocysteine + H2O <=> S-Inosyl-L-homocysteine + Ammonia (R00193, EC 3.5.4.28). Catalysed by 5-methylthioadenosine/S-adenosylhomocysteine deaminase: BV210_09870, BV210_15470.
L-Homoserine => O-Acetyl-L-homoserine. Acetyl-CoA + L-Homoserine <=> CoA + O-Acetyl-L-homoserine (R01776, EC 2.3.1.31). Catalysed by homoserine O-acetyltransferase/O-succinyltransferase: BV210_08075.
O-Acetyl-L-homoserine => L-Homocysteine. O-Acetyl-L-homoserine + Hydrogen sulfide <=> L-Homocysteine + Acetate (R01287, EC 2.5.1.49). Catalysed by O-acetylhomoserine (thiol)-lyase: BV210_08065, BV210_08080.
O-Acetyl-L-homoserine => L-Homocysteine. O-Acetyl-L-homoserine + Thiosulfate + Thioredoxin + H+ <=> L-Homocysteine + Sulfite + Thioredoxin disulfide + Acetate (R02026). Catalysed by O-acetylhomoserine (thiol)-lyase: BV210_08065, BV210_08080.
2-Oxobutanoate <=> (S)-2-Aminobutanoate. (S)-2-Aminobutanoate + 2-Oxoglutarate <=> 2-Oxobutanoate + L-Glutamate (R10991, EC 2.6.1.42). Catalysed by branched-chain amino acid aminotransferase: BV210_03885, BV210_09060.
3-Sulfino-L-alanine => 3-Sulfinylpyruvate. 3-Sulfino-L-alanine + 2-Oxoglutarate <=> 3-Sulfinylpyruvate + L-Glutamate (R02619, EC 2.6.1.1). Catalysed by aspartate aminotransferase: BV210_02720, BV210_03325.
Mercaptopyruvate => Pyruvate. Mercaptopyruvate + Thioredoxin <=> Hydrogen sulfide + Pyruvate + Thioredoxin disulfide (R03105, EC 2.8.1.2). Catalysed by thiosulfate/3-mercaptopyruvate sulfurtransferase: BV210_08200, BV210_08205.
L-Cysteine <=> Mercaptopyruvate. L-Cysteine + 2-Oxoglutarate <=> Mercaptopyruvate + Glutamate (R00896, EC 2.6.1.1). Catalysed by aspartate aminotransferase: BV210_02720, BV210_03325.
L-Cysteate <=> 3-Sulfopyruvate. L-Cysteate + 2-Oxoglutarate <=> 3-Sulfopyruvate + L-Glutamate (R02433, EC 2.6.1.1). Catalysed by aspartate aminotransferase: BV210_02720, BV210_03325.
3-Phosphonooxypyruvate <=> 3-Phospho-D-glycerate. 3-Phospho-D-glycerate + NAD+ <=> 3-Phosphonooxypyruvate + NADH + H+ (R01513, EC 1.1.1.95). Catalysed by D-3-phosphoglycerate dehydrogenase / 2-oxoglutarate reductase: BV210_08040.
O-Phospho-L-serine => L-Cysteine. O-Phospho-L-serine + Hydrogen sulfide <=> L-Cysteine + Orthophosphate (R07274, EC 2.5.1.47). Catalysed by cysteine synthase: BV210_08865, BV210_16520.
(2R)-3-Sulfolactate <=> 3-Sulfopyruvate. (2R)-3-Sulfolactate + NAD+ <=> 3-Sulfopyruvate + NADH + H+ (R07136, EC 1.1.1.37). Catalysed by malate dehydrogenase: BV210_08680.

## Modules complete in this genome
Cysteine biosynthesis, serine => cysteine (M00021)
